Carbohydrate-active enzymes of one genome, by CAZy family (locus or protein name [GenBank protein]).
Glycoside Hydrolases (GH) in 7 proteins; GlycosylTransferases (GT) in 6 proteins; Carbohydrate Esterases (CE) in 1 proteins; Carbohydrate-Binding Modules (CBM) in 3 proteins

GH3 (2): QIA29_03630 [WKC80911.1]; QIA29_00530 [WKC80350.1]
GH23 (1): QIA29_01805 [WKC81136.1]
GH63 (1): QIA29_02385 [WKC80696.1]
GH77 (1): QIA29_01325 (MalQ) [WKC80500.1]
GH170 (1): QIA29_00035 [WKC80267.1]
GHnc (1): QIA29_03150 [WKC80827.1]
GT2 (1): QIA29_03370 [WKC80867.1]
GT4 (1): QIA29_02770 [WKC80761.1]
GT28 (1): QIA29_04390 (MurG) [WKC81046.1]
GT51 (1): QIA29_04210 [WKC81015.1]
GT119 (2): QIA29_02020 (FtsW) [WKC80628.1]; QIA29_04145 (RodA) [WKC81156.1]
CE9 (1): QIA29_01250 (NagA) [WKC80486.1]
CBM50 (1): QIA29_04365 [WKC81041.1]
CBM50+CBM50 (2): QIA29_01820 [WKC80590.1]; QIA29_03660 [WKC80916.1]

The entry described above is Borreliella tanukii TanegashimaAS13.